Organism: Halobacterium salinarum NRC-1. Proteins placed by automatic annotation (unreviewed entries).

Sub-pathway: UDP-alpha-D-glucuronate from UDP-alpha-D-glucose
Step 1 of 1: UDP-glucose 6-dehydrogenase (EC 1.1.1.22). Genes: udg1 (VNG_1048G, Q9HQQ9), ugd (VNG_0046G, Q9HSW5)
  UDP-alpha-D-glucose + 2 NAD(+) + H2O = UDP-alpha-D-glucuronate + 2 NADH + 3 H(+) [RHEA:23596]

Pathway: UDP-alpha-D-glucuronate biosynthesis (nucleotide-sugar biosynthesis) in Halobacterium salinarum NRC-1.
